(R)-mevalonate biosynthesis in Lachancea thermotolerans CBS 6340

Class: Metabolic intermediate biosynthesis. Proteins placed by automatic annotation (unreviewed entries).

Sub-pathway: (R)-mevalonate from acetyl-CoA
Step 3 of 3: hydroxymethylglutaryl-CoA reductase (NADPH) (EC 1.1.1.34). Genes: KLTH0D16786g (C5DFP3)
  (R)-mevalonate + 2 NADP(+) + CoA = (3S)-3-hydroxy-3-methylglutaryl-CoA + 2 NADPH + 2 H(+) [RHEA:15989]
